IRAK2 mediated activation of TAK1 complex

Organism: Sus scrofa
Source: Reactome R-SSC-937042

Inferred computationally, by protein orthology, from the curated human pathway; names of forms and residue numbers follow that pathway's proteins.

Part of: MyD88 cascade initiated on plasma membrane; MyD88:MAL(TIRAP) cascade initiated on plasma membrane

References, PMID: 16831874, 21606490, 17878161, 12140561

Steps in order:

(1) IRAK2 induces TRAF6 oligomerization
Reaction: 2 TRAF6 [cytosol] + TRAF6:p-IRAK2 [plasma membrane] → p-IRAK2:oligo-TRAF6 [plasma membrane]
Where:
  TRAF6:p-IRAK2 = complex of TRAF6, p-IRAK2
  p-IRAK2: with phosphorylated residue
  p-IRAK2:oligo-TRAF6 = complex of 2 TRAF6, TRAF6:p-IRAK2
References, PMID: 17878161
Leads to: step 2

(2) Auto ubiquitination of oligo-TRAF6 bound to p-IRAK2
Reaction: 9 ubiquitin [cytosol] + p-IRAK2:oligo-TRAF6 [plasma membrane] → p-IRAK2:K63-linked pUb oligo-TRAF6 [plasma membrane]
Catalysed by: p-IRAK2:oligo-TRAF6 [plasma membrane], ubiquitin-protein transferase activity (active unit: TRAF6) (EC 6.3.2.19)
Where:
  ubiquitin = any of RPS27A(1-76), UBA52(1-76), UBC(1-76)
  p-IRAK2:K63-linked pUb oligo-TRAF6 = complex of 3 K63polyUb-TRAF6, p-IRAK2
  K63polyUb-TRAF6: with ubiquitinylated lysine at 124
References, PMID: 17135271
Leads to: step 4, step 3

(3) Activated TRAF6 synthesizes unanchored polyubiquitin chains
Reaction: ubiquitin → K63polyUb
Location: cytosol
Catalysed by: p-IRAK2:K63-linked pUb oligo-TRAF6 [plasma membrane], ubiquitin-protein transferase activity (active unit: K63polyUb-TRAF6) (EC 6.3.2.19)
References, PMID: 19675569
Leads to: step 4

(4) Activated TRAF6:p-IRAK2 interacts with TAK1 complex
Reaction: 3 K63polyUb [cytosol] + 3 TAK1 complex [cytosol] + p-IRAK2:K63-linked pUb oligo-TRAF6 [plasma membrane] → p-IRAK2:K63-linked pUb oligo-TRAF6:free K63 pUb:TAK1 complex [plasma membrane]
Where:
  TAK1 complex = complex of TAB1, MAP3K7, TAB2,TAB3
  TAB2,TAB3 = any of TAB2, TAB3
  p-IRAK2:K63-linked pUb oligo-TRAF6:free K63 pUb:TAK1 complex = complex of 3 K63polyUb, 3 TAK1 complex, p-IRAK2:K63-linked pUb oligo-TRAF6
References, PMID: 19935683, 15327770, 27164085, 10882101, 19675569
Leads to: step 5

(5) Auto phosphorylation of TAK1 bound to p-IRAK2:pUb oligo-TRAF6: free K63 pUb:TAB1:TAB2/TAB3
Reaction: p-IRAK2:K63-linked pUb oligo-TRAF6:free K63 pUb:TAK1 complex [plasma membrane] + 6 ATP [cytosol] → 6 ADP [cytosol] + p-IRAK2:K63-linked pUb oligo-TRAF6:free K63-linked pUb:p-TAK1complex [plasma membrane]
Catalysed by: p-IRAK2:K63-linked pUb oligo-TRAF6:free K63 pUb:TAK1 complex [plasma membrane], MAP kinase kinase kinase kinase activity (active unit: MAP3K7) (EC 2.7.11)
Where:
  p-IRAK2:K63-linked pUb oligo-TRAF6:free K63-linked pUb:p-TAK1complex = complex of 3 p-T184,T187-MAP3K7, 3 K63polyUb, 3 TAB1, 3 TAB2,TAB3, p-IRAK2:K63-linked pUb oligo-TRAF6
  p-T184,T187-MAP3K7: with O-phospho-L-threonine at 184, O-phospho-L-threonine at 187
References, PMID: 11323434, 14633987, 10702308, 15327770, 8638164, 16260493, 10838074, 16289117, 16186825
Leads on, in another pathway, to: Activated TAK1 phosphorylates MKK4/MKK7 (in JNK (c-Jun kinases) phosphorylation and activation mediated by activated human TAK1); activated human TAK1 phosphorylates MKK3/MKK6 (in activated TAK1 mediates p38 MAPK activation)

Participating genes (9): IRAK2, MAP3K7, RPS27A, TAB1, TAB2, TAB3, TRAF6, UBA52, UBC